# Photosynthesis > photophosphorylation > photosystem II > assembly > assembly factor (HCF106)

Organism: Arabidopsis thaliana
Source: MapMan bin assignment (MapMan store resource 532)

Genes assigned to this bin (1):
- HCF106 (Bacterial sec-independent translocation protein mttA/Hcf106)

Identifier: 1.1.1.3.4
Parent bin: Photosynthesis > photophosphorylation > photosystem II > assembly
